4 hydroxyphenylacetate catabolism in Corynebacterium camporealensis DSM 44610
Subsystem of EMBL GEMs Corynebacterium camporealensis DSM 44610, a genome-scale metabolic model of Corynebacterium camporealensis DSM 44610. It holds 3 reactions and 1 gene.
The model file names no subsystems; reactions are grouped by the subsystem or pathway that their identifiers have in BiGG, VMH, KEGG or MetaCyc, so a group may be only a fragment of its pathway.

- 5-Carboxymethyl-2-hydroxymuconate -> 5-Carboxy-2-oxohept-3-enedioate in the cytosol. 5 carboxymethyl 2 hydroxymuconate delta isomerase (EC 5.3.3.10), no gene assigned.
- H+ + 5-Carboxy-2-oxohept-3-enedioate -> CO2 + 2-Hydroxyhepta-2-4-dienedioate in the cytosol. 5 carboxy 2 oxohept 3 enedioate decarboxylation, encoded by WP_035107211.1.
- O2 + 3-4-Dihydroxyphenylacetate -> H+ + 2-Hydroxy-5-carboxymethylmuconate-Semialdehyde in the cytosol. 3 4 dihydroxyphenylacetate 2 3 dioxygenase (EC 1.13.11.15), no gene assigned.